Pathway: Polyketide sugar unit biosynthesis - Aeromonas rivuli
KEGG pathway ariv00523
Organism: Aeromonas rivuli (Prokaryotes > Bacteria > other Gammaproteobacteria > Aeromonas)
Genes are placed on KEGG's reference pathway by orthology. The organism may not use every step.
Class: Metabolism > Metabolism of terpenoids and polyketides

## dTDP-L-Rha biosynthesis, Glc-1P => dTDP-L-Rha (module M00793, complete in this genome)
Step 1: D-Glucose 1-phosphate => dTDP-glucose. dTTP + D-Glucose 1-phosphate <=> Diphosphate + dTDP-glucose (R02328, EC 2.7.7.24). Catalysed by glucose-1-phosphate thymidylyltransferase: rfbA (KYK33_13530).
Step 2: dTDP-glucose => dTDP-4-oxo-6-deoxy-D-glucose. dTDP-glucose <=> dTDP-4-oxo-6-deoxy-D-glucose + H2O (R06513, EC 4.2.1.46). Catalysed by dTDP-glucose 4,6-dehydratase: rfbB (KYK33_13540).
Step 3: dTDP-4-oxo-6-deoxy-D-glucose <=> dTDP-4-dehydro-beta-L-rhamnose (R06514, EC 5.1.3.13). Catalysed by dTDP-4-dehydrorhamnose 3,5-epimerase: rfbC (KYK33_13445), rfbC (KYK33_13525).
Step 4: dTDP-4-dehydro-beta-L-rhamnose => dTDP-L-rhamnose. dTDP-L-rhamnose + NADP+ <=> dTDP-4-dehydro-beta-L-rhamnose + NADPH + H+ (R02777, EC 1.1.1.133). Catalysed by dTDP-4-dehydrorhamnose reductase: rfbD (KYK33_13535).

## Further reactions
- dTDP-6-deoxy-beta-L-talose <=> dTDP-L-rhamnose (R10279, EC 5.1.3.25). Catalysed by dTDP-L-rhamnose 4-epimerase: KYK33_13480.

## Modules complete in this genome
- dTDP-L-Rha biosynthesis, Glc-1P => dTDP-L-Rha (M00793)
